Calcium signaling pathway - Pongo pygmaeus (Bornean orangutan)
KEGG pathway ppyg04020
Organism: Pongo pygmaeus (Bornean orangutan) (Eukaryotes > Animals > Mammals > Primates)
Projected from a reference pathway through KEGG orthologs, so not all of it need apply to this organism.
Class: Environmental Information Processing > Signal transduction

[Interactions and regulation (reference wiring, genes placed by orthology)]
  SLC8A3/SLC8A2/SLC8A1 is linked to Sodium cation and Calcium cation (relation type not given).
  Calcium cation is linked to PLCD3/PLCD4/PLCD1 and MCU (relation type not given).
  PLCD3/PLCD4/PLCD1 is linked to ITPR1/ITPR2/ITPR3 via D-myo-Inositol 1,4,5-trisphosphate.
  PLCD3/PLCD4/PLCD1 is linked to PRKCA/PRKCB/PRKCG via Diacylglycerol.
  ITPR1/ITPR2/ITPR3 is linked to Calcium cation (relation type not given).
  PRKCA/PRKCB/PRKCG is linked to Calcium cation (relation type not given).
  CHRM1 group (CHRM1, CHRM3, CHRM5, ADRB1, ADRB2, ADRB3, DRD1, HRH2, HTR4, HTR5A, HTR6, HTR7, ADORA2A, ADORA2B, DRD5, 129031251 [HTR5]) activates GNAS/GNAL/129021438 [GNAS].
  GNAS/GNAL/129021438 [GNAS] activates ADCY1 group (ADCY1, ADCY2, ADCY3, ADCY4, ADCY7, ADCY8, ADCY9).
  ADCY1 group is linked to PRKACA/PRKACB/PRKACG via 3',5'-Cyclic AMP.
  PRKACA/PRKACB/PRKACG inhibits PLN by phosphorylation.
  PLN inhibits ATP2A2/ATP2A1/ATP2A3.
  ATP2A2/ATP2A1/ATP2A3 is linked to Calcium cation (relation type not given).
  ATP2B1 group (ATP2B1, ATP2B3, ATP2B4, ATP2B2) is linked to Calcium cation (relation type not given).
  STIM1/STIM2 activates ORAI2/129010110 [ORAI1].
  ORAI2/129010110 [ORAI1] is linked to Calcium cation (relation type not given).
  SLN group (SLN, MRLN, ARLN, ERLN) inhibits ATP2A2/ATP2A1/ATP2A3.
  The complex of VDAC1 group (VDAC1, VDAC2, VDAC3, 129012516 [VDAC3]) + PPIF + SLC25A5 group (SLC25A5, SLC25A6, SLC25A4, SLC25A31) is linked to Calcium cation (relation type not given).
  TNNC1/TNNC2 is linked to Calcium cation (relation type not given).
  CACNA1D group (CACNA1D, CACNA1F, CACNA1S, 129009980 [CACNA1C]) is linked to Calcium cation (relation type not given).
  CACNA1D group activates RYR1/RYR2/RYR3.
  RYR1/RYR2/RYR3 is linked to Calcium cation (relation type not given).
  CACNA1A/CACNA1B/129044592 [CACNA1E] is linked to Calcium cation (relation type not given).
  CACNA1G/CACNA1H/CACNA1I is linked to Calcium cation (relation type not given).
  CHRNA7 group (CHRNA7, GRIN1, GRIN2A, GRIN2B, GRIN2C, GRIN2D, GRIN3A, GRIN3B, P2RX1, P2RX2, P2RX3, P2RX4, P2RX5, P2RX6, P2RX7) is linked to Calcium cation (relation type not given).
  HRC binds TRDN.
  HRC binds ATP2A2/ATP2A1/ATP2A3.
  PHKG2 group (PHKG2, PHKG1, PHKB, PHKA2, PHKA1) binds CALML6 group (CALML6, CALM1, CALML4, CALM3, CALM2, CALML5, CALML3, 129012457 [CALM], 129012627 [CALM], 129042418 [CALM]).
  CALML6 group activates MYLK3 group (MYLK3, MYLK2, MYLK, MYLK4), PDE1B/PDE1A/PDE1C and ADCY1/ADCY3/ADCY8.
  CALML6 group is linked to Calcium cation (relation type not given).
  CALML6 group binds NOS1/NOS2/NOS3.
  PPP3CA group (PPP3CA, PPP3CC, PPP3CB, PPP3R1, PPP3R2) binds CALML6 group.
  PPP3CA group activates NFATC1 group (NFATC1, NFATC2, NFATC3, NFATC4) and TFEB by dephosphorylation.
  CAMK1D group (CAMK1D, CAMK1G, CAMK1, CAMK2G, CAMK2D, CAMK2A, CAMK2B, CAMK4) binds CALML6 group.
  EGF group (EGF, TGFA, PDGFA, PDGFB, PDGFD, PDGFC, FGF1, FGF2, FGF8, FGF3, FGF4, FGF6, FGF9, FGF7, FGF16, FGF22, FGF5, FGF18, FGF10, FGF17, FGF20, FGF19, FGF21, FGF23, VEGFA, VEGFB, VEGFD, VEGFC, NGF, HGF, MST1, GDNF) activates EGFR group (EGFR, ERBB2, ERBB3, ERBB4, PDGFRA, PDGFRB, FGFR1, FGFR2, FGFR3, FGFR4, FLT1, FLT4, KDR, NTRK1, NTRK2, NTRK3, MET, MST1R, RET).
  EGFR group activates PLCG1/PLCG2.
  PLCG1/PLCG2 is linked to ITPR1/ITPR2/ITPR3 via D-myo-Inositol 1,4,5-trisphosphate.
  PLCG1/PLCG2 is linked to PRKCA/PRKCB/PRKCG via Diacylglycerol.
  F2R group (F2R, BDKRB1, BDKRB2, CHRM1, CHRM2, CHRM3, ADRA1A, ADRA1B, ADRA1D, HRH1, HTR2A, HTR2C, HTR2B, AGTR1, GRPR, CCKAR, CCKBR, CXCR4, EDNRA, EDNRB, NTSR1, TACR1, TACR2, TACR3, AVPR1A, AVPR1B, OXTR, LHCGR, PTGER1, PTGER3, PTGFR, TBXA2R, PTAFR, TRHR, LTB4R2, CYSLTR1, CYSLTR2, GRM1, GRM5) activates GNA11/GNA14/129044246 [GNAQ].
  GNA11/GNA14/129044246 [GNAQ] activates PLCB3 group (PLCB3, PLCB2, PLCB4, PLCB1).
  PLCB3 group is linked to ITPR1/ITPR2/ITPR3 via D-myo-Inositol 1,4,5-trisphosphate.
  PLCB3 group is linked to PRKCA/PRKCB/PRKCG via Diacylglycerol.
  129040062 [TRBV] group (129040062 [TRBV], 129041607 [TRBV], 129041621 [TRBV], 129041626 [TRBV]) activates PLCG1/PLCG2.
  PLCE1 is linked to ITPR1/ITPR2/ITPR3 via D-myo-Inositol 1,4,5-trisphosphate.
  PLCE1 is linked to PRKCA/PRKCB/PRKCG via Diacylglycerol.
  PLCE1 is linked to 3',5'-Cyclic AMP (relation type not given).
  PLCZ1 is linked to ITPR1/ITPR2/ITPR3 via D-myo-Inositol 1,4,5-trisphosphate.
  PLCZ1 is linked to PRKCA/PRKCB/PRKCG via Diacylglycerol.
  CASQ1/CASQ2 binds the complex of TRDN + ASPH + RYR1/RYR2/RYR3.
  PTK2B is linked to Calcium cation (relation type not given).
  CD38 is linked to RYR1/RYR2/RYR3 via Cyclic ADP-ribose.
  CD38 is linked to ATP and NADH (relation type not given).
  CD38 is linked to TPCN1/TPCN2 via Nicotinic acid adenine dinucleotide phosphate.
  TPCN1/TPCN2 is linked to Calcium cation (relation type not given).
  SPHK1/SPHK2 is linked to Sphingosine 1-phosphate (relation type not given).
  1-Phosphatidyl-1D-myo-inositol 3,5-bisphosphate is linked to TPCN1/TPCN2 and MCOLN1/MCOLN2 (relation type not given).
  MCOLN1/MCOLN2 is linked to Calcium cation (relation type not given).
  ITPKA/ITPKB is linked to Calcium cation (relation type not given).

[Genes]
  ASPH (129041950): (RefSeq) aspartyl/asparaginyl beta-hydroxylase isoform X1 [K00476; EC 1.14.11.16]
  PHKG2 (129015459): (RefSeq) phosphorylase B kinase gamma catalytic chain, liver/testis isoform isoform X1 [K00871; EC 2.7.11.19]
  PHKG1 (129040752): (RefSeq) phosphorylase B kinase gamma catalytic chain, skeletal muscle/heart isoform isoform X1 [K00871; EC 2.7.11.19]
  MYLK3 (129015249): (RefSeq) myosin light chain kinase 3 isoform X2 [K00907; EC 2.7.11.18]
  MYLK2 (129021475): (RefSeq) myosin light chain kinase 2, skeletal/cardiac muscle [K00907; EC 2.7.11.18]
  MYLK (129033021): (RefSeq) myosin light chain kinase, smooth muscle isoform X1 [K00907; EC 2.7.11.18]
  MYLK4 (129038471): (RefSeq) myosin light chain kinase family member 4 isoform X1 [K00907; EC 2.7.11.18]
  ITPKA (129014418): (RefSeq) inositol-trisphosphate 3-kinase A [K00911; EC 2.7.1.127]
  ITPKB (129021904): (RefSeq) inositol-trisphosphate 3-kinase B isoform X1 [K00911; EC 2.7.1.127]
  PLCG1 (129021640): (RefSeq) 1-phosphatidylinositol 4,5-bisphosphate phosphodiesterase gamma-1 isoform X1 [K01116; EC 3.1.4.11]
  CD38 (129035217): (RefSeq) ADP-ribosyl cyclase/cyclic ADP-ribose hydrolase 1 [K01242; EC 3.2.2.6, 2.4.99.20]
  CALML6 (129010332): (RefSeq) calmodulin-like protein 6 isoform X1 [K02183]
  129012457: calmodulin-1-like [K02183]
  CALM1 (129012537): (RefSeq) calmodulin-1 [K02183]
  129012627: calmodulin-A-like [K02183]
  CALML4 (129014128): (RefSeq) LOW QUALITY PROTEIN: calmodulin-like protein 4 [K02183]
  CALM3 (129021173): (RefSeq) calmodulin-3 isoform X1 [K02183]
  CALM2 (129025203): (RefSeq) calmodulin-2 isoform X1 [K02183]
  129042418: calmodulin-alpha-like [K02183]
  CALML5 (129045193): (RefSeq) calmodulin-like protein 5 [K02183]
  CALML3 (129045194): (RefSeq) calmodulin-like protein 3 [K02183]
  NGF (129038909): (RefSeq) beta-nerve growth factor [K02582]
  PRKCA (129018207): (RefSeq) protein kinase C alpha type isoform X1 [K02677; EC 2.7.11.13]
  NTRK1 (129006198): (RefSeq) high affinity nerve growth factor receptor isoform X1 [K03176; EC 2.7.10.1]
  F2R (129037226): proteinase-activated receptor 1 isoform X1 [K03914]
  BDKRB1 (129013070): B1 bradykinin receptor [K03915]
  BDKRB2 (129013069): B2 bradykinin receptor isoform X1 [K03916]
  CHRM1 (129008885): muscarinic acetylcholine receptor M1 [K04129]
  CHRM2 (129040998): muscarinic acetylcholine receptor M2 isoform X2 [K04130]
  CHRM3 (129012523): muscarinic acetylcholine receptor M3 [K04131]
  CHRM5 (129013794): muscarinic acetylcholine receptor M5 [K04133]
  ADRA1A (129042467): alpha-1A adrenergic receptor isoform X1 [K04135]
  ADRA1B (129037203): alpha-1B adrenergic receptor [K04136]
  ADRA1D (129021912): alpha-1D adrenergic receptor [K04137]
  ADRB1 (129045280): beta-1 adrenergic receptor [K04141]
  ADRB2 (129037462): beta-2 adrenergic receptor [K04142]
  ADRB3 (129042494): beta-3 adrenergic receptor [K04143]
  DRD1 (129036655): D(1A) dopamine receptor [K04144]
  HRH1 (129033196): histamine H1 receptor [K04149]
  HRH2 (129037176): histamine H2 receptor [K04150]
  HTR2A (129011549): 5-hydroxytryptamine receptor 2A isoform X3 [K04157]
  HTR2C (129025232): 5-hydroxytryptamine receptor 2C isoform X1 [K04157]
  HTR2B (129031365): 5-hydroxytryptamine receptor 2B isoform X1 [K04157]
  HTR4 (129036803): 5-hydroxytryptamine receptor 4 [K04160]
  129031251: 5-hydroxytryptamine receptor 5 [K04161]
  HTR5A (129041355): 5-hydroxytryptamine receptor 5A [K04161]
  HTR6 (129045131): 5-hydroxytryptamine receptor 6 [K04162]
  HTR7 (129006334): 5-hydroxytryptamine receptor 7 [K04163]
  AGTR1 (129033939): type-1 angiotensin II receptor [K04166]
  GRPR (129024949): gastrin-releasing peptide receptor [K04169]
  CXCR4 (129031943): C-X-C chemokine receptor type 4 [K04189]
  CCKAR (129035644): cholecystokinin receptor type A [K04194]
  CCKBR (129007547): gastrin/cholecystokinin type B receptor isoform X1 [K04195]
  EDNRA (129035689): endothelin-1 receptor [K04197]
  EDNRB (129011695): endothelin receptor type B isoform X1 [K04198]
  NTSR1 (129022112): neurotensin receptor type 1 [K04211]
  TACR1 (129030823): substance-P receptor [K04222]
  TACR2 (129006683): substance-K receptor [K04223]
  TACR3 (129035395): neuromedin-K receptor [K04224]
  AVPR1A (129010574): vasopressin V1a receptor [K04226]
  AVPR1B (129017036): vasopressin V1b receptor [K04227]
  OXTR (129034062): oxytocin receptor [K04229]
  LHCGR (129029951): lutropin-choriogonadotropic hormone receptor [K04248]
  PTGER1 (129019365): prostaglandin E2 receptor EP1 subtype [K04258]
  PTGER3 (129033786): prostaglandin E2 receptor EP3 subtype isoform X1 [K04260]
  PTGFR (129016801): prostaglandin F2-alpha receptor isoform X1 [K04262]
  TBXA2R (129020265): thromboxane A2 receptor [K04264]
  ADORA2A (129022940): adenosine receptor A2a [K04266]
  ADORA2B (129016874): adenosine receptor A2b [K04267]
  PTAFR (129042351): platelet-activating factor receptor [K04279]
  TRHR (129043170): thyrotropin-releasing hormone receptor [K04282]
  LTB4R2 (129012302): leukotriene B4 receptor 2 [K04297]
  CYSLTR1 (129024312): cysteinyl leukotriene receptor 1 [K04322]
  CYSLTR2 (129011724): cysteinyl leukotriene receptor 2 isoform X1 [K04323]
  CACNA1A (129020199): voltage-dependent calcium channel P/Q type alpha-1A [K04344]
  PRKACA (129019356): (RefSeq) cAMP-dependent protein kinase catalytic subunit alpha isoform X1 [K04345; EC 2.7.11.11]
  PRKACB (129034992): (RefSeq) cAMP-dependent protein kinase catalytic subunit beta isoform X1 [K04345; EC 2.7.11.11]
  PRKACG (129044040): (RefSeq) cAMP-dependent protein kinase catalytic subunit gamma [K04345; EC 2.7.11.11]
  PPP3CA (129034686): (RefSeq) protein phosphatase 3 catalytic subunit alpha isoform X1 [K04348; EC 3.1.3.16]
  PPP3CC (129042332): (RefSeq) serine/threonine-protein phosphatase 2B catalytic subunit gamma isoform isoform X1 [K04348; EC 3.1.3.16]
  PPP3CB (129045259): (RefSeq) serine/threonine-protein phosphatase 2B catalytic subunit beta isoform isoform X1 [K04348; EC 3.1.3.16]
  EGF (129035589): (RefSeq) pro-epidermal growth factor isoform X1 [K04357]
  FGF8 (129006339): (RefSeq) fibroblast growth factor 8 isoform X1 [K04358]
  FGF3 (129008458): (RefSeq) fibroblast growth factor 3 [K04358]
  FGF4 (129008459): (RefSeq) fibroblast growth factor 4 [K04358]
  FGF6 (129009967): (RefSeq) fibroblast growth factor 6 [K04358]
  FGF9 (129011843): (RefSeq) fibroblast growth factor 9 [K04358]
  FGF7 (129014150): (RefSeq) fibroblast growth factor 7 [K04358]
  FGF16 (129025019): (RefSeq) fibroblast growth factor 16 [K04358]
  FGF22 (129026094): (RefSeq) fibroblast growth factor 22 isoform X1 [K04358]
  FGF5 (129035134): (RefSeq) fibroblast growth factor 5 isoform X1 [K04358]
  FGF18 (129036948): (RefSeq) fibroblast growth factor 18 [K04358]
  FGF10 (129037469): (RefSeq) fibroblast growth factor 10 [K04358]
  FGF17 (129042277): (RefSeq) fibroblast growth factor 17 isoform X1 [K04358]
  FGF20 (129042828): (RefSeq) fibroblast growth factor 20 [K04358]
  PDGFA (129040960): (RefSeq) platelet-derived growth factor subunit A isoform X1 [K04359]
  NTRK2 (129043921): (RefSeq) BDNF/NT-3 growth factors receptor isoform X1 [K04360; EC 2.7.10.1]
  EGFR (129040324): (RefSeq) epidermal growth factor receptor isoform X1 [K04361; EC 2.7.10.1]
  FGFR1 (129042504): (RefSeq) fibroblast growth factor receptor 1 isoform X1 [K04362; EC 2.7.10.1]
  PDGFRA (129035620): (RefSeq) platelet-derived growth factor receptor alpha isoform X3 [K04363; EC 2.7.10.1]
  NFATC1 (129018951): nuclear factor of activated T-cells, cytoplasmic 1 [K04446]
  CAMK2G (129006920): (RefSeq) calcium/calmodulin-dependent protein kinase type II subunit gamma isoform X1 [K04515; EC 2.7.11.17]
  CAMK2D (129035669): (RefSeq) calcium/calmodulin-dependent protein kinase type II subunit delta isoform X22 [K04515; EC 2.7.11.17]
  CAMK2A (129036724): (RefSeq) calcium/calmodulin-dependent protein kinase type II subunit alpha isoform X1 [K04515; EC 2.7.11.17]
  CAMK2B (129040335): (RefSeq) calcium/calmodulin-dependent protein kinase type II subunit beta isoform X1 [K04515; EC 2.7.11.17]
  GRM1 (129037936): metabotropic glutamate receptor 1 isoform X1 [K04603]
  GRM5 (129007940): metabotropic glutamate receptor 5 isoform X1 [K04604]
  129021438: guanine nucleotide-binding protein G(s) subunit alpha [K04632]
  GNAS (129021439): guanine nucleotide-binding protein G(s) subunit alpha [K04632]
  GNAL (129018752): guanine nucleotide-binding protein G(olf) subunit alpha [K04633]
  129044246: guanine nucleotide-binding protein G(q) subunit alpha [K04634]
  GNA11 (129020216): guanine nucleotide-binding protein subunit alpha-11 [K04635]
  GNA14 (129044197): guanine nucleotide-binding protein subunit alpha-14 [K04636]
  SPHK1 (129016662): (RefSeq) sphingosine kinase 1 isoform X1 [K04718; EC 2.7.1.91]
  SPHK2 (129019770): (RefSeq) sphingosine kinase 2 isoform X1 [K04718; EC 2.7.1.91]
  CHRNA7 (129014718): neuronal acetylcholine receptor subunit alpha-7 isoform X1 [K04809]
  CACNA1B (129044220): voltage-dependent calcium channel N type alpha-1B [K04849]
  129009980: voltage-dependent calcium channel L type alpha-1C [K04850]
  CACNA1D (129034246): voltage-dependent calcium channel L type alpha-1D [K04851]
  129044592: voltage-dependent calcium channel R type alpha-1E [K04852]
  CACNA1F (129023840): voltage-dependent calcium channel L type alpha-1F [K04853]
  CACNA1G (129018389): voltage-dependent calcium channel T type alpha-1G [K04854]
  CACNA1H (129015497): voltage-dependent calcium channel T type alpha-1H [K04855]
  CACNA1I (129023449): voltage-dependent calcium channel T type alpha-1I [K04856]
  CACNA1S (129019696): voltage-dependent calcium channel L type alpha-1S [K04857]
  ITPR1 (129033652): (RefSeq) inositol 1,4,5-trisphosphate receptor type 1 isoform X1 [K04958]
  ITPR2 (129009721): inositol 1,4,5-triphosphate receptor type 2 [K04959]
  ITPR3 (129037908): (RefSeq) inositol 1,4,5-trisphosphate receptor type 3 isoform X4 [K04960]
  RYR1 (129019620): (RefSeq) ryanodine receptor 1 isoform X1 [K04961]
  RYR2 (129012309): ryanodine receptor 2 [K04962]
  RYR3 (129013793): ryanodine receptor 3 [K04963]
  MCOLN1 (129019748): mucolipin 1 [K04992]
  MCOLN2 (129040193): mucolipin 2 [K04993]
  ERBB2 (129017124): (RefSeq) receptor tyrosine-protein kinase ErbB-2 isoform X1 [K05083; EC 2.7.10.1]
  ERBB3 (129009309): (RefSeq) receptor tyrosine-protein kinase ErbB-3 isoform X1 [K05084; EC 2.7.10.1]
  ERBB4 (129031361): (RefSeq) receptor tyrosine-protein kinase ErbB-4 isoform X1 [K05085; EC 2.7.10.1]
  PDGFRB (129036804): (RefSeq) platelet-derived growth factor receptor beta isoform X1 [K05089; EC 2.7.10.1]
  FGFR2 (129006371): (RefSeq) fibroblast growth factor receptor 2 isoform X3 [K05093; EC 2.7.10.1]
  FGFR3 (129035231): (RefSeq) fibroblast growth factor receptor 3 isoform X1 [K05094; EC 2.7.10.1]
  FGFR4 (129037451): (RefSeq) fibroblast growth factor receptor 4 [K05095; EC 2.7.10.1]
  FLT1 (129011493): (RefSeq) vascular endothelial growth factor receptor 1 isoform X1 [K05096; EC 2.7.10.1]
  FLT4 (129036063): (RefSeq) vascular endothelial growth factor receptor 3 isoform X1 [K05097; EC 2.7.10.1]
  KDR (129035436): (RefSeq) vascular endothelial growth factor receptor 2 [K05098; EC 2.7.10.1]
  MET (129040721): (RefSeq) hepatocyte growth factor receptor isoform X1 [K05099; EC 2.7.10.1]
  MST1R (129033415): (RefSeq) macrophage-stimulating protein receptor isoform X1 [K05100; EC 2.7.10.1]
  NTRK3 (129013975): (RefSeq) NT-3 growth factor receptor isoform X1 [K05101; EC 2.7.10.1]
  RET (129045306): (RefSeq) proto-oncogene tyrosine-protein kinase receptor Ret [K05126; EC 2.7.10.1]
  GRIN1 (129044054): glutamate receptor ionotropic, NMDA 1 isoform X1 [K05208]
  GRIN2A (129015235): glutamate receptor ionotropic, NMDA 2A isoform X1 [K05209]
  GRIN2B (129010410): glutamate receptor ionotropic, NMDA 2B isoform X1 [K05210]
  GRIN2C (129016693): glutamate receptor ionotropic, NMDA 2C isoform X1 [K05211]
  GRIN2D (129021195): glutamate receptor ionotropic, NMDA 2D isoform X1 [K05212]
  GRIN3A (129044301): glutamate receptor ionotropic, NMDA 3A isoform X2 [K05213]
  GRIN3B (129026084): glutamate receptor ionotropic, NMDA 3B isoform X2 [K05214]
  P2RX1 (129018096): P2X purinoceptor 1 isoform X1 [K05215]
  P2RX2 (129010521): P2X purinoceptor 2 isoform X1 [K05216]
  P2RX3 (129007436): P2X purinoceptor 3 isoform X1 [K05217]
  P2RX4 (129009709): P2X purinoceptor 4 isoform X2 [K05218]
  P2RX5 (129018089): P2X purinoceptor 5 isoform X1 [K05219]
  P2RX7 (129010446): P2X purinoceptor 7 [K05220]
  P2RX6 (129022862): P2X purinoceptor 6 isoform X2 [K05221]
  VEGFA (129038445): (RefSeq) vascular endothelial growth factor A, long form isoform X1 [K05448]
  VEGFD (129025004): (RefSeq) vascular endothelial growth factor D isoform X1 [K05449]
  VEGFC (129035612): (RefSeq) vascular endothelial growth factor C [K05449]
  PDGFD (129007154): (RefSeq) platelet-derived growth factor D isoform X1 [K05450]
  PDGFC (129035343): (RefSeq) platelet-derived growth factor C isoform X1 [K05450]
  GDNF (129037421): (RefSeq) glial cell line-derived neurotrophic factor isoform X2 [K05452]
  HGF (129041077): (RefSeq) hepatocyte growth factor isoform X1 [K05460]
  DRD5 (129035213): D(1B) dopamine receptor [K05840]
  SLC8A3 (129013017): (RefSeq) sodium/calcium exchanger 3 isoform X3 [K05849]
  SLC8A2 (129020452): (RefSeq) sodium/calcium exchanger 2 isoform X1 [K05849]
  SLC8A1 (129030095): (RefSeq) sodium/calcium exchanger 1 isoform X3 [K05849]
  ATP2B1 (129010473): (RefSeq) plasma membrane calcium-transporting ATPase 1 isoform X1 [K05850; EC 7.2.2.10]
  ATP2B3 (129024832): (RefSeq) plasma membrane calcium-transporting ATPase 3 isoform X1 [K05850; EC 7.2.2.10]
  ATP2B4 (129032413): (RefSeq) plasma membrane calcium-transporting ATPase 4 isoform X1 [K05850; EC 7.2.2.10]
  ATP2B2 (129033201): (RefSeq) plasma membrane calcium-transporting ATPase 2 isoform X1 [K05850; EC 7.2.2.10]
  PLN (129039369): (RefSeq) cardiac phospholamban [K05852]
  ATP2A2 (129010099): (RefSeq) sarcoplasmic/endoplasmic reticulum calcium ATPase 2 isoform X1 [K05853; EC 7.2.2.10]
  ATP2A1 (129015819): (RefSeq) sarcoplasmic/endoplasmic reticulum calcium ATPase 1 isoform X1 [K05853; EC 7.2.2.10]
  ATP2A3 (129018097): (RefSeq) sarcoplasmic/endoplasmic reticulum calcium ATPase 3 isoform X1 [K05853; EC 7.2.2.10]
  PLCD3 (129018005): (RefSeq) 1-phosphatidylinositol 4,5-bisphosphate phosphodiesterase delta-3 isoform X1 [K05857; EC 3.1.4.11]
  PLCD4 (129031810): (RefSeq) 1-phosphatidylinositol 4,5-bisphosphate phosphodiesterase delta-4 isoform X1 [K05857; EC 3.1.4.11]
  PLCD1 (129033175): (RefSeq) 1-phosphatidylinositol 4,5-bisphosphate phosphodiesterase delta-1 isoform X1 [K05857; EC 3.1.4.11]
  PLCB3 (129008805): (RefSeq) 1-phosphatidylinositol 4,5-bisphosphate phosphodiesterase beta-3 [K05858; EC 3.1.4.11]
  PLCB2 (129014406): (RefSeq) 1-phosphatidylinositol 4,5-bisphosphate phosphodiesterase beta-2 isoform X1 [K05858; EC 3.1.4.11]
  PLCB4 (129021599): (RefSeq) 1-phosphatidylinositol 4,5-bisphosphate phosphodiesterase beta-4 isoform X5 [K05858; EC 3.1.4.11]
  PLCB1 (129022097): (RefSeq) 1-phosphatidylinositol 4,5-bisphosphate phosphodiesterase beta-1 isoform X2 [K05858; EC 3.1.4.11]
  PLCG2 (129015232): (RefSeq) 1-phosphatidylinositol 4,5-bisphosphate phosphodiesterase gamma-2 isoform X1 [K05859; EC 3.1.4.11]
  PLCE1 (129044931): (RefSeq) 1-phosphatidylinositol 4,5-bisphosphate phosphodiesterase epsilon-1 isoform X4 [K05860; EC 3.1.4.11]
  PLCZ1 (129009754): (RefSeq) 1-phosphatidylinositol 4,5-bisphosphate phosphodiesterase zeta-1 isoform X1 [K05861; EC 3.1.4.11]
  VDAC1 (129036887): voltage-dependent anion channel protein 1 [K05862]
  SLC25A5 (129024750): (RefSeq) ADP/ATP translocase 2 [K05863]
  SLC25A6 (129025657): (RefSeq) ADP/ATP translocase 3 [K05863]
  SLC25A4 (129034673): (RefSeq) ADP/ATP translocase 1 [K05863]
  SLC25A31 (129035041): (RefSeq) ADP/ATP translocase 4 [K05863]
  TNNC1 (129032509): troponin C, slow skeletal and cardiac muscles [K05865]
  CAMK4 (129036632): (RefSeq) calcium/calmodulin-dependent protein kinase type IV isoform X1 [K05869; EC 2.7.11.17]
  PTK2B (129043148): (RefSeq) protein-tyrosine kinase 2-beta isoform X1 [K05871; EC 2.7.10.2]
  PPP3R1 (129026779): (RefSeq) calcineurin subunit B type 1 [K06268]
  PPP3R2 (129044302): (RefSeq) calcineurin subunit B type 2 [K06268]
  PHKB (129015257): phosphorylase kinase alpha/beta subunit [K07190]
  PHKA2 (129024278): phosphorylase kinase alpha/beta subunit [K07190]
  PHKA1 (129024818): phosphorylase kinase alpha/beta subunit [K07190]
  ADCY1 (129040360): (RefSeq) adenylate cyclase type 1 [K08041; EC 4.6.1.1]
  ADCY2 (129036477): (RefSeq) adenylate cyclase type 2 isoform X1 [K08042; EC 4.6.1.1]
  ADCY3 (129030192): (RefSeq) adenylate cyclase type 3 isoform X1 [K08043; EC 4.6.1.1]
  ADCY4 (129012612): (RefSeq) adenylate cyclase type 4 isoform X1 [K08044; EC 4.6.1.1]
  ADCY7 (129015265): (RefSeq) adenylate cyclase type 7 [K08047; EC 4.6.1.1]
  ADCY8 (129043074): (RefSeq) adenylate cyclase type 8 isoform X1 [K08048; EC 4.6.1.1]
  ADCY9 (129016354): (RefSeq) adenylate cyclase type 9 isoform X2 [K08049; EC 4.6.1.1]
  TGFA (129030679): (RefSeq) protransforming growth factor alpha isoform X1 [K08774]
  CAMK1D (129006412): (RefSeq) calcium/calmodulin-dependent protein kinase type 1D isoform X4 [K08794; EC 2.7.11.17]
  CAMK1G (129016856): (RefSeq) calcium/calmodulin-dependent protein kinase type 1G [K08794; EC 2.7.11.17]
  CAMK1 (129033239): (RefSeq) calcium/calmodulin-dependent protein kinase type 1 isoform X3 [K08794; EC 2.7.11.17]
  PPIF (129044905): (RefSeq) peptidyl-prolyl cis-trans isomerase F, mitochondrial [K09565; EC 5.2.1.8]
  129040062: T-cell receptor beta chain V region [K10785]
  129041607: T-cell receptor beta chain V region [K10785]
  129041621: T-cell receptor beta chain V region [K10785]
  129041626: T-cell receptor beta chain V region [K10785]
  TNNC2 (129021658): troponin C, skeletal muscle [K12042]
  NOS1 (129010490): (RefSeq) nitric oxide synthase 1 isoform X1 [K13240; EC 1.14.13.39]
  NOS2 (129018293): (RefSeq) nitric oxide synthase, inducible isoform X1 [K13241; EC 1.14.13.39]
  NOS3 (129040236): (RefSeq) nitric oxide synthase 3 isoform X1 [K13242; EC 1.14.13.39]
  PDE1B (129010144): (RefSeq) dual specificity calcium/calmodulin-dependent 3',5'-cyclic nucleotide phosphodiesterase 1B isoform X1 [K13755; EC 3.1.4.17]
  PDE1A (129032026): (RefSeq) dual specificity calcium/calmodulin-dependent 3',5'-cyclic nucleotide phosphodiesterase 1A isoform X1 [K13755; EC 3.1.4.17]
  PDE1C (129040157): (RefSeq) dual specificity calcium/calmodulin-dependent 3',5'-cyclic nucleotide phosphodiesterase 1C isoform X1 [K13755; EC 3.1.4.17]
  TPCN2 (129007664): two pore calcium channel protein 2 [K14077]
  VDAC2 (129045218): voltage-dependent anion channel protein 2 [K15040]
  129012516: voltage-dependent anion channel protein 3 [K15041]
  VDAC3 (129043124): voltage-dependent anion channel protein 3 [K15041]
  TFEB (129038775): transcription factor EB [K15590]
  129010110: calcium release-activated calcium channel protein 1 [K16056]
  ORAI2 (129041176): calcium release-activated calcium channel protein 2 [K16057]
  STIM1 (129008194): (RefSeq) stromal interaction molecule 1 isoform X1 [K16059]
  VEGFB (129008818): (RefSeq) vascular endothelial growth factor B isoform X1 [K16858]
  TPCN1 (129010058): two pore calcium channel protein 1 [K16896]
  NFATC2 (129021828): nuclear factor of activated T-cells, cytoplasmic 2 [K17332]
  NFATC3 (129015662): nuclear factor of activated T-cells, cytoplasmic 3 [K17333]
  NFATC4 (129012614): nuclear factor of activated T-cells, cytoplasmic 4 [K17334]
  PDGFB (129023588): (RefSeq) platelet-derived growth factor subunit B isoform X1 [K17386]
  STIM2 (129035056): (RefSeq) stromal interaction molecule 2 isoform X1 [K18196]
  FGF1 (129036937): (RefSeq) fibroblast growth factor 1 isoform X1 [K18496]
  FGF2 (129035002): (RefSeq) fibroblast growth factor 2 [K18497]
  PRKCB (129015694): (RefSeq) protein kinase C beta type isoform X1 [K19662; EC 2.7.11.13]
  PRKCG (129019849): (RefSeq) protein kinase C gamma type [K19663; EC 2.7.11.13]
  MCU (129006176): (RefSeq) calcium uniporter protein, mitochondrial isoform X2 [K20858]
  FGF23 (129010205): (RefSeq) fibroblast growth factor 23 [K22428]
  FGF21 (129019792): (RefSeq) fibroblast growth factor 21 [K22429]
  FGF19 (129008461): (RefSeq) fibroblast growth factor 19 [K22603]
  SLN (129008161): (RefSeq) sarcolipin [K22642]
  MRLN (129006576): (RefSeq) myoregulin [K22643]
  MST1 (129033333): (RefSeq) hepatocyte growth factor-like protein isoform X1 [K23441]
  CASQ2 (129009412): calsequestrin 2 [K23445]
  TRDN (129038778): triadin [K23449]
  HRC (129020252): sarcoplasmic reticulum histidine-rich calcium-binding protein [K23450]
  CASQ1 (129012978): calsequestrin 1 [K23468]
  ARLN (129035558): (RefSeq) uncharacterized protein C4orf3 homolog [K26467]
  ERLN (129016525): (RefSeq) small integral membrane protein 6 [K26468]
